One subsystem of Gut microbiome atlas model msp_1890, a genome-scale metabolic model of unclassified Anaeroplasmataceae (metagenomic species pangenome msp_1890): 12 reactions.
The model file names no subsystems; reactions are grouped by the subsystem or pathway that their identifiers have in BiGG, VMH, KEGG or MetaCyc, so a group may be only a fragment of its pathway.

reaction | equation | compartment | EC | gene rule | PMID
Acetyl-CoA:carbon-dioxide ligase (ADP-forming) | ATP + Acetyl-CoA + H2CO3 ⇌ ADP + Phosphate + H+ + Malonyl-CoA | cytosol | 6.4.1.2 | - | -
(3R)-3-Hydroxypalmitoyl-[acyl-carrier-protein]:NADP+ oxidoreductase | NADPH + H+ + 3-oxohexadecanoyl-acp → NADP + R-3-hydroxypalmitoyl-acyl-carrierprotein- | cytosol | 1.1.1.100, 2.3.1.85, 2.3.1.86 | - | -
(3R)-3-Hydroxyhexanoyl-[acyl-carrier-protein]:NADP+ oxidoreductase | NADPH + H+ + 3-Oxohexanoyl-[acp] → NADP + D-3-Hydroxyhexanoyl-[acp] | cytosol | 1.1.1.100, 2.3.1.85, 2.3.1.86 | - | -
(3R)-3-Hydroxydecanoyl-[acyl-carrier-protein]:NADP+ oxidoreductase | NADPH + H+ + 3-oxodecanoyl-acp → NADP + (R)-3-Hydroxydecanoyl-[acyl-carrier protein] | cytosol | 1.1.1.100, 2.3.1.85, 2.3.1.86 | - | -
(3R)-3-Hydroxybutanoyl-[acyl-carrier protein]:NADP+ oxidoreductase | NADP + (R)-3-Hydroxybutanoyl-[acyl-carrier protein] ⇌ NADPH + H+ + Acetoacetyl-ACP | cytosol | 1.1.1.100, 2.3.1.85, 2.3.1.86 | - | -
(3R)-3-Hydroxydodecanoyl-[acyl-carrier-protein]:NADP+ oxidoreductase | NADPH + H+ + 3-oxododecanoyl-acp → NADP + D-3-Hydroxydodecanoyl-[acp] | cytosol | 1.1.1.100, 2.3.1.85, 2.3.1.86 | - | -
(3R)-3-Hydroxyoctanoyl-[acyl-carrier-protein]:NADP+ oxidoreductase | NADPH + H+ + 3-oxooctanoyl-acp → NADP + (R)-3-Hydroxyoctanoyl-[acyl-carrier protein] | cytosol | 1.1.1.100, 2.3.1.85, 2.3.1.86 | - | -
(3R)-3-Hydroxytetradecanoyl-[acyl-carrier-protein]:NADP+ | NADPH + H+ + 3-oxotetradecanoyl-acp → NADP + HMA | cytosol | 1.1.1.100, 2.3.1.85, 2.3.1.86 | - | -
Dodecanoyl-[acyl-carrier-protein] hydrolase | H2O + Dodecanoyl-ACP → H+ + ddca + ACP | cytosol | 3.1.2.21, 3.1.2.14 | - | -
3oxoacyl-acp reductase (c18:0) | NADPH + H+ + 3-Oxostearoyl-[acp] → NADP + 3-Hydroxystearoyl-[acp] | cytosol | 1.1.1.100 | - | -
fatty-acyl-ACP hydrolase | H2O + Decanoyl-ACP → H+ + Decanoate + ACP | cytosol | 3.1.2.14, 3.1.2.- | - | -
fatty-acyl-ACP hydrolase | H2O + Octanoyl-ACP → H+ + octanoate + ACP | cytosol | 3.1.2.14, 3.1.2.- | - | -

Subsystem: Fatty acid biosynthesis